Two-component system - Hydrogenophaga crassostreae
KEGG pathway hyl02020
Organism: Hydrogenophaga crassostreae (Prokaryotes > Bacteria > Betaproteobacteria > Hydrogenophaga)
Projected from a reference pathway through KEGG orthologs, so not all of it need apply to this organism.
Class: Environmental Information Processing > Signal transduction

Two-component signal transduction systems enable bacteria to sense, respond, and adapt to changes in their environment or in their intracellular state. Each two-component system consists of a sensor protein-histidine kinase (HK) and a response regulator (RR). In the prototypical two-component pathway, the sensor HK phosphorylates its own conserved His residue in response to a signal(s) in the environment. Subsequently, the phosphoryl group of HK is transferred onto a specific Asp residue on the RR. The activated RR can then effect changes in cellular physiology, often by regulating gene expression. Two-component pathways thus often enable cells to sense and respond to stimuli by inducing changes in transcription.

## Interactions and regulation (reference wiring, genes placed by orthology)
  Key: -> activation, -| inhibition, => induced expression, =| repressed expression, --- binding, -+- dissociation, ..> indirect effect, -/- lost interaction, ... state change.
  Orthophosphate is linked to LPB072_12745 [phoR] (relation type not given)
  LPB072_12745 [phoR] -> LPB072_12750 [phoB]; LPB072_15745 [phoB1] (phosphorylation)
  LPB072_15745 [phoB1] => LPB072_06065 [phoD]
  Nitrate/Nitrite is linked to LPB072_22030 [narX] (relation type not given)
  LPB072_22030 [narX] -> LPB072_22025 [narL] (phosphorylation)
  LPB072_22025 [narL] => LPB072_22010 [narG]; LPB072_22005 [narH]; LPB072_22000 [narJ]; LPB072_21995 [narI]
  Potassium cation is linked to LPB072_10420 [envZ] (relation type not given)
  LPB072_10420 [envZ] -> LPB072_10425 [ompR] (phosphorylation)
  LPB072_06700 [creC] -> LPB072_06695 [creB] (phosphorylation)
  Copper is linked to LPB072_06810 [cusS]/LPB072_11235 [cusS]/LPB072_11475 [cusS] (relation type not given)
  LPB072_06810 [cusS]/LPB072_11235 [cusS]/LPB072_11475 [cusS] -> LPB072_06815 [cusR]/LPB072_11230 [cusR]/LPB072_11480 [cusR] (phosphorylation)
  LPB072_06815 [cusR]/LPB072_11230 [cusR]/LPB072_11480 [cusR] => LPB072_11355 [cusB]; LPB072_11360 [cusA]
  LPB072_14740 [baeS] -> LPB072_14745 [baeR] (phosphorylation)
  Potassium cation -> LPB072_06310 [kdpD]
  LPB072_06310 [kdpD] -> LPB072_06315 [kdpE] (phosphorylation)
  LPB072_12555 [glnD] -> LPB072_09975 [glnB]
  LPB072_09975 [glnB] -> LPB072_09215 [glnL]
  LPB072_09215 [glnL] -> LPB072_09220 [glnG] (phosphorylation)
  LPB072_09220 [glnG] => LPB072_00425 [glnA] group (LPB072_00425 [glnA], LPB072_09205 [glnA], LPB072_09685 [glnA], LPB072_21910 [glnA])
  Nitrogen is linked to LPB072_09215 [glnL] and LPB072_21410 [ntrY] (relation type not given)
  LPB072_21410 [ntrY] -> LPB072_21405 [ntrX] (phosphorylation)
  LPB072_02880 [pilS] -> the complex of LPB072_02875 [pilR] + LPB072_21660 [rpoN] (phosphorylation)
  the complex of LPB072_02875 [pilR] + LPB072_21660 [rpoN] => LPB072_22445 [pilA]/LPB072_22450 [pilA]
  Hydrogen is linked to the complex of LPB072_19775 [hupU] + LPB072_19770 [hupV] (relation type not given)
  the complex of LPB072_19775 [hupU] + LPB072_19770 [hupV] -> LPB072_19765 [hupT]
  LPB072_19765 [hupT] -| LPB072_19780 [hupR] (phosphorylation)
  LPB072_19780 [hupR] => LPB072_19875 [hyaA]; LPB072_19870 [hyaB]; LPB072_19860 [hyaC]
  the complex of LPB072_19375 [pilJ] + LPB072_19370 [chpA] + LPB072_19380 [pilI] -> LPB072_19390 [pilG]; LPB072_19385 [pilH] (phosphorylation)
  the complex of LPB072_04405 [cheA] + LPB072_22775 [aer] group (LPB072_22775 [aer], LPB072_22780 [mcp], LPB072_22785 [mcp], LPB072_02545 [mcp], LPB072_22795 [mcp]) + LPB072_22790 [cheW]/LPB072_22805 [cheW] -> LPB072_04410 [cheY]/LPB072_04555 [cheY]; LPB072_04390 [cheB]; LPB072_17640 [cheV] (phosphorylation)
  LPB072_04390 [cheB] -| LPB072_22775 [aer] group (demethylation)
  LPB072_04400 [cheR] -> LPB072_22775 [aer] group (methylation)
  LPB072_01570 [divK] -| LPB072_02555 [cckA] group (LPB072_02555 [cckA], LPB072_07970 [cckA], LPB072_21150 [cckA], LPB072_08735 [cckA]) (indirect effect)
  Succinate/Fumarate is linked to LPB072_02710 [dctS] (relation type not given)
  LPB072_02710 [dctS] -> LPB072_02715 [dctR] (phosphorylation)
  LPB072_02715 [dctR] => LPB072_02080 [dctP]/LPB072_02695 [dctP]/LPB072_02700 [dctP]; LPB072_02690 [dctQ]/LPB072_02085 [dctQ]; LPB072_02685 [dctM] group (LPB072_02685 [dctM], LPB072_02090 [dctM], LPB072_00905 [dctM], LPB072_09445 [dctM], LPB072_06575 [dctM], LPB072_16150 [dctM], LPB072_07685 [dctM], LPB072_16430 [dctM], LPB072_00135 [dctM])
  LPB072_07520 [algZ] -> LPB072_07525 [algR] (phosphorylation)
  3-Hydroxy-palmitic acid methyl ester is linked to LPB072_20230 [phcS] (relation type not given)
  LPB072_20230 [phcS] -> LPB072_20235 [phcR] (phosphorylation)
  LPB072_04610 [flgM] -| LPB072_04585 [fliA]

## Genes
  LPB072_12745: phosphate regulon sensor histidine kinase PhoR [K07636; EC 2.7.13.3]
  LPB072_12750: phosphate regulon transcriptional regulatory protein PhoB [K07657]
  LPB072_15745: two-component system response regulator [K07658]
  LPB072_06065: alkaline phosphatase [K01113; EC 3.1.3.1]
  LPB072_12775: phosphate ABC transporter substrate-binding protein PstS [K02040]
  LPB072_10420: two-component sensor histidine kinase [K07638; EC 2.7.13.3]
  LPB072_10425: two-component system response regulator OmpR [K07659]
  LPB072_19045: peptidase [K04771; EC 3.4.21.107]
  LPB072_06700: two-component system sensor histidine kinase CreC [K07641; EC 2.7.13.3]
  LPB072_06695: two-component system response regulator CreB [K07663]
  LPB072_14740: hypothetical protein [K07642; EC 2.7.13.3]
  LPB072_14745: hypothetical protein [K07664]
  LPB072_06810: hypothetical protein [K07644; EC 2.7.13.3]
  LPB072_11235: hypothetical protein [K07644; EC 2.7.13.3]
  LPB072_11475: hypothetical protein [K07644; EC 2.7.13.3]
  LPB072_06815: DNA-binding response regulator [K07665]
  LPB072_11230: DNA-binding response regulator [K07665]
  LPB072_11480: DNA-binding response regulator [K07665]
  LPB072_11355: efflux transporter periplasmic adaptor subunit [K07798]
  LPB072_11360: cation transporter [K07787]
  LPB072_04535: flagellar transcriptional regulator FlhD [K02403]
  LPB072_04540: transcriptional regulator FlhC [K02402]
  LPB072_04525: flagellin [K02406]
  LPB072_04585: RNA polymerase sigma factor FliA [K02405]
  LPB072_04545: flagellar motor stator protein MotA [K02556]
  LPB072_14665: chemotaxis protein MotA [K02556]
  LPB072_06310: hypothetical protein [K07646; EC 2.7.13.3]
  LPB072_06315: two-component system response regulator KdpE [K07667]
  LPB072_22525: sensor histidine kinase [K07649; EC 2.7.13.3]
  LPB072_08980: sensor histidine kinase [K07649; EC 2.7.13.3]
  LPB072_01270: C4-dicarboxylate ABC transporter permease [K07793]
  LPB072_18070: hypothetical protein [K07793]
  LPB072_08960: tripartite tricarboxylate transporter TctA [K07793]
  LPB072_11060: hypothetical protein [K07793]
  LPB072_01265: hypothetical protein [K07794]
  LPB072_08965: hypothetical protein [K07794]
  LPB072_11055: hypothetical protein [K07794]
  LPB072_08970: C4-dicarboxylate ABC transporter substrate-binding protein [K07795]
  LPB072_08985: C4-dicarboxylate ABC transporter substrate-binding protein [K07795]
  LPB072_01260: ABC transporter substrate-binding protein [K07795]
  LPB072_00005: chromosomal replication initiation protein DnaA [K02313]
  LPB072_16620: CoA ester lyase [K01644; EC 4.1.3.34]
  LPB072_14625: CoA ester lyase [K01644; EC 4.1.3.34]
  LPB072_07520: sensor histidine kinase [K08082; EC 2.7.13.3]
  LPB072_07525: DNA-binding response regulator [K08083]
  LPB072_22030: histidine kinase [K07673; EC 2.7.13.3]
  LPB072_22025: DNA-binding response regulator [K07684]
  LPB072_22010: nitrate reductase subunit alpha [K00370; EC 1.7.5.1, 1.7.99.-]
  LPB072_22005: nitrate reductase subunit beta [K00371; EC 1.7.5.1, 1.7.99.-]
  LPB072_21995: respiratory nitrate reductase subunit gamma [K00374; EC 1.7.5.1, 1.7.99.-]
  LPB072_22000: nitrate reductase molybdenum cofactor assembly chaperone [K00373]
  LPB072_06395: DNA-binding response regulator [K07689]
  LPB072_04425: DNA-binding response regulator [K07689]
  LPB072_07360: DNA-binding response regulator [K07689]
  LPB072_01575: hypothetical protein [K07679; EC 2.7.13.3]
  LPB072_22335: hypothetical protein [K07346]
  LPB072_12555: [protein-PII] uridylyltransferase [K00990; EC 2.7.7.59]
  LPB072_09975: transcriptional regulator [K04751]
  LPB072_09215: PAS domain-containing sensor histidine kinase [K07708; EC 2.7.13.3]
  LPB072_09220: nitrogen regulation protein NR(I) [K07712]
  LPB072_00425: glutamine synthetase [K01915; EC 6.3.1.2]
  LPB072_09205: type I glutamate--ammonia ligase [K01915; EC 6.3.1.2]
  LPB072_09685: glutamine synthetase [K01915; EC 6.3.1.2]
  LPB072_21910: hypothetical protein [K01915; EC 6.3.1.2]
  LPB072_21410: PAS domain-containing sensor histidine kinase [K13598; EC 2.7.13.3]
  LPB072_21405: two-component system response regulator [K13599]
  LPB072_10965: acetyl-CoA acetyltransferase [K00626; EC 2.3.1.9]
  LPB072_06915: acetyl-CoA acetyltransferase [K00626; EC 2.3.1.9]
  LPB072_20390: acetyl-CoA acetyltransferase [K00626; EC 2.3.1.9]
  LPB072_09725: acetyl-CoA acetyltransferase [K00626; EC 2.3.1.9]
  LPB072_04205: acetyl-CoA acetyltransferase [K00626; EC 2.3.1.9]
  LPB072_04275: acetyl-CoA acetyltransferase [K00626; EC 2.3.1.9]
  LPB072_16180: acetyl-CoA acetyltransferase [K00626; EC 2.3.1.9]
  LPB072_02880: PAS domain-containing sensor histidine kinase [K02668; EC 2.7.13.3]
  LPB072_02875: sigma-54-dependent Fis family transcriptional regulator [K02667]
  LPB072_21660: RNA polymerase sigma-54 factor [K03092]
  LPB072_22445: hypothetical protein [K02650]
  LPB072_22450: prepilin-type N-terminal cleavage/methylation domain-containing protein [K02650]
  LPB072_19775: HupU protein [K23548; EC 1.12.99.6]
  LPB072_19770: HupV protein [K23549; EC 1.12.99.6]
  LPB072_19765: PAS domain-containing sensor histidine kinase [K19661; EC 2.7.13.3]
  LPB072_19780: sigma-54-dependent Fis family transcriptional regulator [K19641]
  LPB072_19875: uptake hydrogenase small subunit [K06282; EC 1.12.99.6]
  LPB072_19870: hydrogenase [K06281; EC 1.12.99.6]
  LPB072_19860: Ni/Fe-hydrogenase, b-type cytochrome subunit [K03620]
  LPB072_04400: chemotaxis protein CheR [K00575; EC 2.1.1.80]
  LPB072_22780: methyl-accepting chemotaxis protein [K03406]
  LPB072_22785: chemotaxis protein [K03406]
  LPB072_02545: hypothetical protein [K03406]
  LPB072_22795: hypothetical protein [K03406]
  LPB072_22775: chemotaxis protein [K03776]
  LPB072_22790: chemotaxis protein CheW [K03408]
  LPB072_22805: chemotaxis protein CheW [K03408]
  LPB072_04405: chemotaxis protein CheA [K03407; EC 2.7.13.3]
  LPB072_04410: response regulator [K03413]
  LPB072_04555: two-component system response regulator [K03413]
  LPB072_04390: chemotaxis response regulator protein-glutamate methylesterase [K03412; EC 3.1.1.61, 3.5.1.44]
  LPB072_17640: chemotaxis protein CheV [K03415]
  LPB072_19375: chemotaxis protein [K02660]
  LPB072_19380: chemotaxis protein CheW [K02659]
  LPB072_19370: hybrid sensor histidine kinase/response regulator [K06596]
  LPB072_19390: two-component system response regulator [K02657]
  LPB072_19385: two-component system response regulator [K02658]
  LPB072_01570: two-component system response regulator [K11443]
  LPB072_02555: hypothetical protein [K13587; EC 2.7.13.3]
  LPB072_07970: hypothetical protein [K13587; EC 2.7.13.3]
  LPB072_21150: hypothetical protein [K13587; EC 2.7.13.3]
  LPB072_08735: hypothetical protein [K13587; EC 2.7.13.3]
  LPB072_02710: hypothetical protein [K11711; EC 2.7.13.3]
  LPB072_02715: DNA-binding response regulator [K11712]
  LPB072_02080: hypothetical protein [K11688]
  LPB072_02695: C4-dicarboxylate ABC transporter [K11688]
  LPB072_02700: C4-dicarboxylate ABC transporter [K11688]
  LPB072_02690: hypothetical protein [K11689]
  LPB072_02085: hypothetical protein [K11689]
  LPB072_02685: C4-dicarboxylate ABC transporter permease [K11690]
  LPB072_02090: C4-dicarboxylate ABC transporter [K11690]
  LPB072_00905: C4-dicarboxylate ABC transporter permease [K11690]
  LPB072_09445: C4-dicarboxylate ABC transporter [K11690]
  LPB072_06575: C4-dicarboxylate ABC transporter permease [K11690]
  LPB072_16150: C4-dicarboxylate ABC transporter permease [K11690]
  LPB072_07685: C4-dicarboxylate ABC transporter permease [K11690]
  LPB072_16430: hypothetical protein [K11690]
  LPB072_00135: C4-dicarboxylate ABC transporter permease [K11690]
  LPB072_05670: hypothetical protein [K10914]
  LPB072_13010: Crp/Fnr family transcriptional regulator [K10914]
  LPB072_18090: hypothetical protein [K10914]
  LPB072_04150: Crp/Fnr family transcriptional regulator [K10914]
  LPB072_09495: Crp/Fnr family transcriptional regulator [K10914]
  LPB072_01225: hypothetical protein [K10914]
  LPB072_02760: Crp/Fnr family transcriptional regulator [K10914]
  LPB072_03325: cyclic nucleotide-binding protein [K10914]
  LPB072_17470: glutaminase [K01425; EC 3.5.1.2]
  LPB072_04905: ubiquinol-cytochrome c reductase iron-sulfur subunit [K00411; EC 7.1.1.8]
  LPB072_04910: cytochrome b [K00412]
  LPB072_04915: cytochrome c1 [K00413]
  LPB072_13720: hypothetical protein [K08738]
  LPB072_17245: cytochrome C [K08738]
  LPB072_18270: cytochrome C [K08738]
  LPB072_13385: cytochrome C' [K08738]
  LPB072_13340: cytochrome-c oxidase, cbb3-type subunit I [K00404; EC 7.1.1.9]
  LPB072_13330: cbb3-type cytochrome C oxidase subunit 3 [K00407]
  LPB072_13325: cytochrome-c oxidase, cbb3-type subunit III [K00406]
  LPB072_08380: hypothetical protein [K12340]
  LPB072_05540: channel protein TolC [K12340]
  LPB072_11815: hypothetical protein [K12340]
  LPB072_20225: SAM-dependent methyltransferase [K19620]
  LPB072_20230: two-component sensor histidine kinase [K19621; EC 2.7.13.3]
  LPB072_20235: hypothetical protein [K19622]
  LPB072_12155: hypothetical protein [K01991]
  LPB072_01020: phosphotyrosine protein phosphatase [K25307; EC 3.1.3.48]
  LPB072_04610: flagellar biosynthesis anti-sigma factor FlgM [K02398]

## Compounds on the reference map, across all species
Oxygen; Orthophosphate; L-Glutamate; D-Glucose; Manganese; Oxaloacetate; Zinc cation; Succinate; L-Aspartate; L-Glutamine; Copper; Nitrite; D-Glucose 6-phosphate; Fumarate; (S)-Malate; Citrate; Acetoacetate; CO; Potassium cation; Nitrate; Hydrogen; Nickel; Magnesium cation; Ubiquinone; Nitric oxide; L-Noradrenaline; Nitrogen; L-Adrenaline; Menaquinone; L-Fucose; Trimethylamine N-oxide; Bacitracin; Tetrathionate; (3R)-3-Hydroxydodecanoyl-[acyl-carrier protein]; 2-Demethylmenaquinone; Fe-enterobactin; Vancomycin; Lead; Polymyxin B; N-(3-(S)-Hydroxybutyryl)homoserine lactone; 3-Hydroxy-palmitic acid methyl ester; Ramoplanin A2; Colistin sulfate; Fe3+; AI-2; 3',5'-Cyclic diGMP; CAI-1; 12-Methyltetradecanoic acid; cis-11-Methyl-2-dodecenoic acid; AIP-1; CSP; AIP-2; AIP-3; AIP-4; AgrD1 peptide

## Related pathways
  Oxidative phosphorylation; Peptidoglycan biosynthesis; Nitrogen metabolism; Bacterial chemotaxis; Flagellar assembly; Bacterial secretion system
